A KEGG organism pathway
Organism: Bythopirellula goksoeyrii (Prokaryotes > Bacteria > Planctomycetota > Bythopirellula)
The steps and any description are KEGG's general ones. This genome's genes are matched to them by orthology.

Reaction sequence 1:
1. Acetyl-[acyl-carrier protein] + Malonyl-[acyl-carrier protein] => Acetoacetyl-[acp]. Acetyl-[acyl-carrier protein] + Malonyl-[acyl-carrier protein] <=> Acetoacetyl-[acp] + CO2 + Acyl-carrier protein (R04355, EC 2.3.1.179). Catalysed by 3-oxoacyl-[acyl-carrier-protein] synthase II: fabF_2 (Pr1d_23000), fabF_1 (Pr1d_08280), fabF_3 (Pr1d_44020), fabF_4 (Pr1d_44300), fabF_5 (Pr1d_52710).
2. Acetoacetyl-[acp] <=> (3R)-3-Hydroxybutanoyl-[acyl-carrier protein]. (3R)-3-Hydroxybutanoyl-[acyl-carrier protein] + NADP+ <=> Acetoacetyl-[acp] + NADPH + H+ (R04533, EC 1.1.1.100). Catalysed by 3-oxoacyl-[acyl-carrier protein] reductase: fabG_2 (Pr1d_10630), fabG_5 (Pr1d_28120), ycdF (Pr1d_37690), fabG_7 (Pr1d_44000), gdh (Pr1d_50290).
3. (3R)-3-Hydroxybutanoyl-[acyl-carrier protein] <=> But-2-enoyl-[acyl-carrier protein]. (3R)-3-Hydroxybutanoyl-[acyl-carrier protein] <=> But-2-enoyl-[acyl-carrier protein] + H2O (R04428, EC 4.2.1.59). Catalysed by 3-hydroxyacyl-[acyl-carrier-protein] dehydratase: fabZ_1 (Pr1d_02390), fabZ_2 (Pr1d_22940), fabZ_3 (Pr1d_52720), fabZ_4 (Pr1d_52740).
4. But-2-enoyl-[acyl-carrier protein] <=> Butyryl-[acp]. Butyryl-[acp] + NAD+ <=> But-2-enoyl-[acyl-carrier protein] + NADH + H+ (R04429, EC 1.3.1.9). Catalysed by enoyl-[acyl-carrier protein] reductase I: fabI_1 (Pr1d_02230), fabI_2 (Pr1d_22930). Alternatively: Butyryl-[acp] + NADP+ <=> But-2-enoyl-[acyl-carrier protein] + NADPH + H+ (R04430, EC 1.3.1.10, 1.3.1.104). Catalysed by enoyl-[acyl-carrier protein] reductase I: fabI_1, fabI_2; enoyl-[acyl-carrier protein] reductase III: fabL_1 (Pr1d_23790).
5. Butyryl-[acp] + Malonyl-[acyl-carrier protein] => 3-Oxohexanoyl-[acp]. Butyryl-[acp] + Malonyl-[acyl-carrier protein] <=> 3-Oxohexanoyl-[acp] + CO2 + Acyl-carrier protein (R04952, EC 2.3.1.179). Catalysed by 3-oxoacyl-[acyl-carrier-protein] synthase II: fabF_2, fabF_1, fabF_3, fabF_4, fabF_5.
6. 3-Oxohexanoyl-[acp] <=> (3R)-3-Hydroxyhexanoyl-[acyl-carrier protein]. (3R)-3-Hydroxyhexanoyl-[acyl-carrier protein] + NADP+ <=> 3-Oxohexanoyl-[acp] + NADPH + H+ (R04953, EC 1.1.1.100). Catalysed by 3-oxoacyl-[acyl-carrier protein] reductase: fabG_2, fabG_5, ycdF, fabG_7, gdh.
7. (3R)-3-Hydroxyhexanoyl-[acyl-carrier protein] <=> trans-Hex-2-enoyl-[acp]. (3R)-3-Hydroxyhexanoyl-[acyl-carrier protein] <=> trans-Hex-2-enoyl-[acp] + H2O (R04954, EC 4.2.1.59). Catalysed by 3-hydroxyacyl-[acyl-carrier-protein] dehydratase: fabZ_1, fabZ_2, fabZ_3, fabZ_4.
8. trans-Hex-2-enoyl-[acp] <=> Hexanoyl-[acp]. Hexanoyl-[acp] + NAD+ <=> trans-Hex-2-enoyl-[acp] + NADH + H+ (R04955, EC 1.3.1.9). Catalysed by enoyl-[acyl-carrier protein] reductase I: fabI_1, fabI_2. Alternatively: Hexanoyl-[acp] + NADP+ <=> trans-Hex-2-enoyl-[acp] + NADPH + H+ (R04956, EC 1.3.1.10, 1.3.1.104). Catalysed by enoyl-[acyl-carrier protein] reductase I: fabI_1, fabI_2; enoyl-[acyl-carrier protein] reductase III: fabL_1.
9. Hexanoyl-[acp] + Malonyl-[acyl-carrier protein] => 3-Oxooctanoyl-[acp]. Hexanoyl-[acp] + Malonyl-[acyl-carrier protein] <=> 3-Oxooctanoyl-[acp] + CO2 + Acyl-carrier protein (R04957, EC 2.3.1.179). Catalysed by 3-oxoacyl-[acyl-carrier-protein] synthase II: fabF_2, fabF_1, fabF_3, fabF_4, fabF_5.
10. 3-Oxooctanoyl-[acp] <=> (3R)-3-Hydroxyoctanoyl-[acyl-carrier protein]. (3R)-3-Hydroxyoctanoyl-[acyl-carrier protein] + NADP+ <=> 3-Oxooctanoyl-[acp] + NADPH + H+ (R04536, EC 1.1.1.100). Catalysed by 3-oxoacyl-[acyl-carrier protein] reductase: fabG_2, fabG_5, ycdF, fabG_7, gdh.
11. (3R)-3-Hydroxyoctanoyl-[acyl-carrier protein] <=> trans-Oct-2-enoyl-[acp]. (3R)-3-Hydroxyoctanoyl-[acyl-carrier protein] <=> trans-Oct-2-enoyl-[acp] + H2O (R04537, EC 4.2.1.59). Catalysed by 3-hydroxyacyl-[acyl-carrier-protein] dehydratase: fabZ_1, fabZ_2, fabZ_3, fabZ_4.
12. trans-Oct-2-enoyl-[acp] <=> Octanoyl-[acp]. Octanoyl-[acp] + NAD+ <=> trans-Oct-2-enoyl-[acp] + NADH + H+ (R04958, EC 1.3.1.9). Catalysed by enoyl-[acyl-carrier protein] reductase I: fabI_1, fabI_2. Alternatively: Octanoyl-[acp] + NADP+ <=> trans-Oct-2-enoyl-[acp] + NADPH + H+ (R04959, EC 1.3.1.10, 1.3.1.104). Catalysed by enoyl-[acyl-carrier protein] reductase I: fabI_1, fabI_2; enoyl-[acyl-carrier protein] reductase III: fabL_1.
13. Octanoyl-[acp] + Malonyl-[acyl-carrier protein] => 3-Oxodecanoyl-[acp]. Octanoyl-[acp] + Malonyl-[acyl-carrier protein] <=> 3-Oxodecanoyl-[acp] + CO2 + Acyl-carrier protein (R04960, EC 2.3.1.179). Catalysed by 3-oxoacyl-[acyl-carrier-protein] synthase II: fabF_2, fabF_1, fabF_3, fabF_4, fabF_5.
14. 3-Oxodecanoyl-[acp] <=> (3R)-3-Hydroxydecanoyl-[acyl-carrier protein]. (3R)-3-Hydroxydecanoyl-[acyl-carrier protein] + NADP+ <=> 3-Oxodecanoyl-[acp] + NADPH (R04534, EC 1.1.1.100). Catalysed by 3-oxoacyl-[acyl-carrier protein] reductase: fabG_2, fabG_5, ycdF, fabG_7, gdh.
15. (3R)-3-Hydroxydecanoyl-[acyl-carrier protein] <=> trans-Dec-2-enoyl-[acp]. (3R)-3-Hydroxydecanoyl-[acyl-carrier protein] <=> trans-Dec-2-enoyl-[acp] + H2O (R04535, EC 4.2.1.59). Catalysed by 3-hydroxyacyl-[acyl-carrier-protein] dehydratase: fabZ_1, fabZ_2, fabZ_3, fabZ_4.
16. trans-Dec-2-enoyl-[acp] <=> Decanoyl-[acp]. Decanoyl-[acp] + NAD+ <=> trans-Dec-2-enoyl-[acp] + NADH + H+ (R04961, EC 1.3.1.9). Catalysed by enoyl-[acyl-carrier protein] reductase I: fabI_1, fabI_2. Alternatively: Decanoyl-[acp] + NADP+ <=> trans-Dec-2-enoyl-[acp] + NADPH + H+ (R04962, EC 1.3.1.10, 1.3.1.104). Catalysed by enoyl-[acyl-carrier protein] reductase I: fabI_1, fabI_2; enoyl-[acyl-carrier protein] reductase III: fabL_1.
17. Decanoyl-[acp] + Malonyl-[acyl-carrier protein] => 3-Oxododecanoyl-[acp]. Decanoyl-[acp] + Malonyl-[acyl-carrier protein] <=> 3-Oxododecanoyl-[acp] + CO2 + Acyl-carrier protein (R04963, EC 2.3.1.179). Catalysed by 3-oxoacyl-[acyl-carrier-protein] synthase II: fabF_2, fabF_1, fabF_3, fabF_4, fabF_5.
18. 3-Oxododecanoyl-[acp] <=> (3R)-3-Hydroxydodecanoyl-[acyl-carrier protein]. (3R)-3-Hydroxydodecanoyl-[acyl-carrier protein] + NADP+ <=> 3-Oxododecanoyl-[acp] + NADPH + H+ (R04964, EC 1.1.1.100). Catalysed by 3-oxoacyl-[acyl-carrier protein] reductase: fabG_2, fabG_5, ycdF, fabG_7, gdh.
19. (3R)-3-Hydroxydodecanoyl-[acyl-carrier protein] <=> trans-Dodec-2-enoyl-[acp]. (3R)-3-Hydroxydodecanoyl-[acyl-carrier protein] <=> trans-Dodec-2-enoyl-[acp] + H2O (R04965, EC 4.2.1.59). Catalysed by 3-hydroxyacyl-[acyl-carrier-protein] dehydratase: fabZ_1, fabZ_2, fabZ_3, fabZ_4.
20. trans-Dodec-2-enoyl-[acp] <=> Dodecanoyl-[acyl-carrier protein]. Dodecanoyl-[acyl-carrier protein] + NAD+ <=> trans-Dodec-2-enoyl-[acp] + NADH + H+ (R04724, EC 1.3.1.9). Catalysed by enoyl-[acyl-carrier protein] reductase I: fabI_1, fabI_2. Alternatively: Dodecanoyl-[acyl-carrier protein] + NADP+ <=> trans-Dodec-2-enoyl-[acp] + NADPH + H+ (R04725, EC 1.3.1.10, 1.3.1.104). Catalysed by enoyl-[acyl-carrier protein] reductase I: fabI_1, fabI_2; enoyl-[acyl-carrier protein] reductase III: fabL_1.
21. Dodecanoyl-[acyl-carrier protein] + Malonyl-[acyl-carrier protein] => 3-Oxotetradecanoyl-[acp]. Dodecanoyl-[acyl-carrier protein] + Malonyl-[acyl-carrier protein] <=> 3-Oxotetradecanoyl-[acp] + CO2 + Acyl-carrier protein (R04726, EC 2.3.1.179). Catalysed by 3-oxoacyl-[acyl-carrier-protein] synthase II: fabF_2, fabF_1, fabF_3, fabF_4, fabF_5.
22. 3-Oxotetradecanoyl-[acp] <=> (3R)-3-Hydroxytetradecanoyl-[acyl-carrier protein]. (3R)-3-Hydroxytetradecanoyl-[acyl-carrier protein] + NADP+ <=> 3-Oxotetradecanoyl-[acp] + NADPH + H+ (R04566, EC 1.1.1.100). Catalysed by 3-oxoacyl-[acyl-carrier protein] reductase: fabG_2, fabG_5, ycdF, fabG_7, gdh.
23. (3R)-3-Hydroxytetradecanoyl-[acyl-carrier protein] <=> trans-Tetradec-2-enoyl-[acp]. (3R)-3-Hydroxytetradecanoyl-[acyl-carrier protein] <=> trans-Tetradec-2-enoyl-[acp] + H2O (R04568, EC 4.2.1.59). Catalysed by 3-hydroxyacyl-[acyl-carrier-protein] dehydratase: fabZ_1, fabZ_2, fabZ_3, fabZ_4.
24. trans-Tetradec-2-enoyl-[acp] <=> Tetradecanoyl-[acp]. Tetradecanoyl-[acp] + NAD+ <=> trans-Tetradec-2-enoyl-[acp] + NADH + H+ (R04966, EC 1.3.1.9). Catalysed by enoyl-[acyl-carrier protein] reductase I: fabI_1, fabI_2. Alternatively: Tetradecanoyl-[acp] + NADP+ <=> trans-Tetradec-2-enoyl-[acp] + NADPH + H+ (R04967, EC 1.3.1.10, 1.3.1.104). Catalysed by enoyl-[acyl-carrier protein] reductase I: fabI_1, fabI_2; enoyl-[acyl-carrier protein] reductase III: fabL_1.
25. Tetradecanoyl-[acp] + Malonyl-[acyl-carrier protein] => 3-Oxohexadecanoyl-[acp]. Tetradecanoyl-[acp] + Malonyl-[acyl-carrier protein] <=> 3-Oxohexadecanoyl-[acp] + CO2 + Acyl-carrier protein (R04968, EC 2.3.1.179). Catalysed by 3-oxoacyl-[acyl-carrier-protein] synthase II: fabF_2, fabF_1, fabF_3, fabF_4, fabF_5.
26. 3-Oxohexadecanoyl-[acp] <=> (3R)-3-Hydroxypalmitoyl-[acyl-carrier protein]. (3R)-3-Hydroxypalmitoyl-[acyl-carrier protein] + NADP+ <=> 3-Oxohexadecanoyl-[acp] + NADPH + H+ (R04543, EC 1.1.1.100). Catalysed by 3-oxoacyl-[acyl-carrier protein] reductase: fabG_2, fabG_5, ycdF, fabG_7, gdh.
27. (3R)-3-Hydroxypalmitoyl-[acyl-carrier protein] <=> trans-Hexadec-2-enoyl-[acp]. (3R)-3-Hydroxypalmitoyl-[acyl-carrier protein] <=> trans-Hexadec-2-enoyl-[acp] + H2O (R04544, EC 4.2.1.59). Catalysed by 3-hydroxyacyl-[acyl-carrier-protein] dehydratase: fabZ_1, fabZ_2, fabZ_3, fabZ_4.
28. trans-Hexadec-2-enoyl-[acp] <=> Hexadecanoyl-[acp]. Hexadecanoyl-[acp] + NAD+ <=> trans-Hexadec-2-enoyl-[acp] + NADH + H+ (R04969, EC 1.3.1.9). Catalysed by enoyl-[acyl-carrier protein] reductase I: fabI_1, fabI_2. Alternatively: Hexadecanoyl-[acp] + NADP+ <=> trans-Hexadec-2-enoyl-[acp] + NADPH + H+ (R04970, EC 1.3.1.10, 1.3.1.104). Catalysed by enoyl-[acyl-carrier protein] reductase I: fabI_1, fabI_2; enoyl-[acyl-carrier protein] reductase III: fabL_1.

Reaction sequence 2 (genes listed for only part of it):
1. Acetyl-CoA <=> Malonyl-CoA. ATP + Acetyl-CoA + HCO3- <=> ADP + Orthophosphate + Malonyl-CoA (R00742, EC 6.4.1.2). Catalysed by acetyl-CoA carboxylase, biotin carboxylase subunit: accC (Pr1d_39260); acetyl-CoA carboxylase carboxyl transferase subunit alpha: accA (Pr1d_03750); acetyl-CoA carboxylase carboxyl transferase subunit beta: accD (Pr1d_05150); acetyl-CoA carboxylase biotin carboxyl carrier protein: accB (Pr1d_39270).
2. Malonyl-CoA => Malonyl-[acyl-carrier protein]. Malonyl-CoA + Acyl-carrier protein <=> CoA + Malonyl-[acyl-carrier protein] (R01626, EC 2.3.1.39). Catalysed by [acyl-carrier-protein] S-malonyltransferase: fabD (Pr1d_43990).
3. From the substrate of step 1: Acetyl-CoA => Acetyl-[acyl-carrier protein]. Reaction R01624. No gene is listed for this step.
4. Acetyl-[acyl-carrier protein] + Malonyl-[acyl-carrier protein] => Acetoacetyl-[acp]. Reaction R04355 (fabF_2, fabF_1, fabF_3, fabF_4, fabF_5), as in step 1 of reaction sequence 1.
* Alternative to steps 3-4: Acetyl-CoA + Malonyl-[acyl-carrier protein] => Acetoacetyl-[acp]. Acetyl-CoA + Malonyl-[acyl-carrier protein] <=> Acetoacetyl-[acp] + CoA + CO2 (R10707, EC 2.3.1.180). Catalysed by 3-oxoacyl-[acyl-carrier-protein] synthase III: fabH (Pr1d_48110).

Further reactions:
* Hexadecanoic acid => Palmitoyl-CoA. ATP + Hexadecanoic acid + CoA <=> AMP + Palmitoyl-CoA + Diphosphate (R01280, EC 6.2.1.3). Catalysed by long-chain-fatty-acid---CoA ligase: Pr1d_11140, lcfB_2 (Pr1d_23850).
* Acyl-[acyl-carrier protein] + Malonyl-[acyl-carrier protein] => 3-Oxoacyl-[acyl-carrier protein]. Acyl-[acyl-carrier protein] + Malonyl-[acyl-carrier protein] <=> 3-Oxoacyl-[acyl-carrier protein] + CO2 + Acyl-carrier protein (R02768, EC 2.3.1.179). Catalysed by 3-oxoacyl-[acyl-carrier-protein] synthase II: fabF_2, fabF_1, fabF_3, fabF_4, fabF_5.
* 3-Oxoacyl-[acyl-carrier protein] <=> (3R)-3-Hydroxyacyl-[acyl-carrier protein]. (3R)-3-Hydroxyacyl-[acyl-carrier protein] + NADP+ <=> 3-Oxoacyl-[acyl-carrier protein] + NADPH + H+ (R02767, EC 1.1.1.100). Catalysed by 3-oxoacyl-[acyl-carrier protein] reductase: fabG_2, fabG_5, ycdF, fabG_7, gdh.
* (3R)-3-Hydroxyacyl-[acyl-carrier protein] <=> trans-2,3-Dehydroacyl-[acyl-carrier protein]. (3R)-3-Hydroxyacyl-[acyl-carrier protein] <=> trans-2,3-Dehydroacyl-[acyl-carrier protein] + H2O (R10208, EC 4.2.1.59). Catalysed by 3-hydroxyacyl-[acyl-carrier-protein] dehydratase: fabZ_1, fabZ_2, fabZ_3, fabZ_4.
* trans-2,3-Dehydroacyl-[acyl-carrier protein] <=> Acyl-[acyl-carrier protein]. Acyl-[acyl-carrier protein] + NAD+ <=> trans-2,3-Dehydroacyl-[acyl-carrier protein] + NADH + H+ (R01403, EC 1.3.1.9). Catalysed by enoyl-[acyl-carrier protein] reductase I: fabI_1, fabI_2.
* trans-2,3-Dehydroacyl-[acyl-carrier protein] <=> Acyl-[acyl-carrier protein]. Acyl-[acyl-carrier protein] + NADP+ <=> trans-2,3-Dehydroacyl-[acyl-carrier protein] + NADPH + H+ (R01404, EC 1.3.1.10, 1.3.1.104). Catalysed by enoyl-[acyl-carrier protein] reductase I: fabI_1, fabI_2; enoyl-[acyl-carrier protein] reductase III: fabL_1.
* Hexadecanoyl-[acp] + Malonyl-[acyl-carrier protein] => 3-Oxostearoyl-[acp]. Hexadecanoyl-[acp] + Malonyl-[acyl-carrier protein] <=> 3-Oxostearoyl-[acp] + Acyl-carrier protein + CO2 (R07762, EC 2.3.1.179). Catalysed by 3-oxoacyl-[acyl-carrier-protein] synthase II: fabF_2, fabF_1, fabF_3, fabF_4, fabF_5.
* 3-Oxostearoyl-[acp] <=> (3R)-3-Hydroxyoctadecanoyl-[acyl-carrier protein]. 3-Oxostearoyl-[acp] + NADPH + H+ <=> (3R)-3-Hydroxyoctadecanoyl-[acyl-carrier protein] + NADP+ (R07763, EC 1.1.1.100). Catalysed by 3-oxoacyl-[acyl-carrier protein] reductase: fabG_2, fabG_5, ycdF, fabG_7, gdh.
* (3R)-3-Hydroxyoctadecanoyl-[acyl-carrier protein] <=> (2E)-Octadecenoyl-[acp]. (3R)-3-Hydroxyoctadecanoyl-[acyl-carrier protein] <=> (2E)-Octadecenoyl-[acp] + H2O (R07764, EC 2.3.1.-, 4.2.1.-). Catalysed by 3-hydroxyacyl-[acyl-carrier-protein] dehydratase: fabZ_1, fabZ_2, fabZ_3, fabZ_4.
* (2E)-Octadecenoyl-[acp] <=> Octadecanoyl-[acyl-carrier protein]. (2E)-Octadecenoyl-[acp] + NADH + H+ <=> Octadecanoyl-[acyl-carrier protein] + NAD+ (R07765, EC 1.3.1.9). Catalysed by enoyl-[acyl-carrier protein] reductase I: fabI_1, fabI_2.
* Long-chain fatty acid => Long-chain acyl-CoA. ATP + Long-chain fatty acid + CoA <=> AMP + Diphosphate + Long-chain acyl-CoA (R00390, EC 6.2.1.3). Catalysed by long-chain-fatty-acid---CoA ligase: Pr1d_11140, lcfB_2.

Other genes on the map:
* acpP_2 (Pr1d_44010): Acyl carrier protein [K02078]
* acpP_3 (Pr1d_52730): Acyl carrier protein [K02078]
* acpP_1 (Pr1d_22990): Acyl carrier protein [K02078]

The pathway described above: Fatty acid biosynthesis - Bythopirellula goksoeyrii
KEGG pathway bgok00061
Class: Metabolism > Lipid metabolism

Modules complete in this genome:
* beta-Oxidation, acyl-CoA synthesis (M00086)
* Fatty acid biosynthesis, initiation (M00082)
* Fatty acid biosynthesis, elongation (M00083)
